Organism: Trichococcus pasteurii. Proteins placed by automatic annotation (unreviewed entries).

Sub-pathway: 4-methyl-5-(2-phosphoethyl)-thiazole from 5-(2-hydroxyethyl)-4-methylthiazole
Step 1 of 1: hydroxyethylthiazole kinase (EC 2.7.1.50). Genes: thiM (TPAS_1772, A0A1W1IGQ5)
  5-(2-hydroxyethyl)-4-methylthiazole + ATP = 4-methyl-5-(2-phosphooxyethyl)-thiazole + ADP + H(+) [RHEA:24212]

Sub-pathway: thiamine phosphate from 4-amino-2-methyl-5-diphosphomethylpyrimidine and 4-methyl-5-(2-phosphoethyl)-thiazole
Step 1 of 1: thiamine phosphate synthase (EC 2.5.1.3). Genes: thiE (TPAS_1773, A0A1W1IGE0)
  4-methyl-5-(2-phosphooxyethyl)-thiazole + 4-amino-2-methyl-5-(diphosphooxymethyl)pyrimidine + H(+) = thiamine phosphate + diphosphate [RHEA:22328]
  2-(2-carboxy-4-methylthiazol-5-yl)ethyl phosphate + 4-amino-2-methyl-5-(diphosphooxymethyl)pyrimidine + 2 H(+) = thiamine phosphate + CO2 + diphosphate [RHEA:47848]
  2-[(2R,5Z)-2-carboxy-4-methylthiazol-5(2H)-ylidene]ethyl phosphate + 4-amino-2-methyl-5-(diphosphooxymethyl)pyrimidine + 2 H(+) = thiamine phosphate + CO2 + diphosphate [RHEA:47844]

Not placed at a step:
Member: tRNA uracil 4-sulfurtransferase (EC 2.8.1.4). Genes: thiI (TPAS_605, A0A1W1ID27)
  [ThiI sulfur-carrier protein]-S-sulfanyl-L-cysteine + a uridine in tRNA + 2 reduced [2Fe-2S]-[ferredoxin] + ATP + H(+) = [ThiI sulfur-carrier protein]-L-cysteine + a 4-thiouridine in tRNA + 2 oxidized [2Fe-2S]-[ferredoxin] + AMP + diphosphate [RHEA:24176]
  [ThiS sulfur-carrier protein]-C-terminal Gly-Gly-AMP + S-sulfanyl-L-cysteinyl-[cysteine desulfurase] + AH2 = [ThiS sulfur-carrier protein]-C-terminal-Gly-aminoethanethioate + L-cysteinyl-[cysteine desulfurase] + A + AMP + 2 H(+) [RHEA:43340]
Member: aminopyrimidine aminohydrolase (EC 3.5.99.2). Genes: TPAS_665 (A0A1W1IDC4)
  4-amino-5-aminomethyl-2-methylpyrimidine + H2O = 4-amino-5-hydroxymethyl-2-methylpyrimidine + NH4(+) [RHEA:31799]
  thiamine + H2O = 5-(2-hydroxyethyl)-4-methylthiazole + 4-amino-5-hydroxymethyl-2-methylpyrimidine + H(+) [RHEA:17509]

Pathway: thiamine diphosphate biosynthesis (cofactor biosynthesis) in Trichococcus pasteurii.
